Organism: Aegilops tauschii
Source: MapMan bin assignment (PLAZA 5.0)

Genes assigned to this bin (2):
- AET2Gv20225800
- AET2Gv20555400

MapMan bin: RNA processing > mRNA silencing > miRNA/siRNA methyltransferase (HEN1)
Identifier: 16.9.3
Parent bin: RNA processing > mRNA silencing
